A KEGG organism pathway
Organism: Methanobacterium subterraneum (Prokaryotes > Archaea > Methanobacteriota > Methanobacterium)
Genes are placed on KEGG's reference pathway by orthology. The organism may not use every step.

## Genes
* BK009_00450: phospho-N-acetylmuramoyl-pentapeptide-transferase [K01000; EC 2.7.8.13]
* BK009_11520: MurG-like protein [K02563; EC 2.4.1.227]
* BK009_05060: glycosyl transferase [K02563; EC 2.4.1.227]

This pathway is Vancomycin resistance - Methanobacterium subterraneum.
KEGG pathway msub01502
Class: Human Diseases > Drug resistance: antimicrobial

Vancomycin (VCM) is a glycopeptide antibiotic agent that inhibits the synthesis of peptidolgycan in the production of bacterial cell walls. It is active in most Gram-positive bacteria and acts by binding to the D-Ala-D-Ala C-terminus of pentapeptide, thus blocking the addition of subunits to the peptidoglycan backbone. The resistance to VCM was first described among enterococci in the late 1980s in Europe. Subsequently, vancomycin-resistant enteococci (VRE) have been observed in many countries. The genes encoding resistance are carried on plasmids that can tranfer themselves from cell to cell and on tranponsons that can jump from plamids to the chromosome. Up to now, at least six resistance operon types are characterized, namely VanA, VanB, VanC, VanD, VanE and VanG. The VanA and VanB operons are detected on plasmids or in the chromosome, whereas the rest are found in the chromosome. In addition, Streptomyces, which is non-pathogenic, non-glycopeptide-producing actinomycete, also shows high-level resistance to VCM. In Streptomyces, novel genes (vanK and vanJ) are characterized with no counterparts found in the resistance clusters of pathogenic bacteria. The expression of vancomycin resistance pathway is induced by the VanS-VanR two component system, and D-Ala-D-Lac or D-Ala-D-Ser dipsipeptides are formed in place of D-Ala-D-Ala dipeptide. Thus, VCM cannot bind to pentadepsipeptide[D-Lac] or pentadepsipeptide[D-Ser]. The D-Ala-D-Lac variation shows high levels of resistance to VCM, especially in VanA type, wheras the D-Ala-D-Ser variation shows low levels of resistance. The modified pepidoglycan can interact with cross-linking enzymes (PBPs), thus cell wall is successfully formed.
